# Tryptophan metabolism - Ectopseudomonas hydrolytica
KEGG pathway phf00380
Organism: Ectopseudomonas hydrolytica (Prokaryotes > Bacteria > other Gammaproteobacteria > Ectopseudomonas)
Derived from the reference map by orthology, which does not show that the pathway is active here.
Only part of this genome's gene assignments is listed here.
Class: Metabolism > Amino acid metabolism

## Reactions
2-Amino-3-carboxymuconate semialdehyde => 2-Aminomuconate semialdehyde. 2-Amino-3-carboxymuconate semialdehyde <=> 2-Aminomuconate semialdehyde + CO2 (R04323, EC 4.1.1.45). Catalysed by aminocarboxymuconate-semialdehyde decarboxylase: NLY38_11495.
2-Aminomuconate semialdehyde => 2-Aminomuconate. 2-Aminomuconate semialdehyde + NAD+ + H2O <=> 2-Aminomuconate + H+ + NADH (R03889, EC 1.2.1.32). Catalysed by aminomuconate-semialdehyde/2-hydroxymuconate-6-semialdehyde dehydrogenase: NLY38_02320.
3-Hydroxyanthranilate => Cinnavalininate. 2 3-Hydroxyanthranilate + 4 Oxygen <=> Cinnavalininate + 2 Superoxide + 2 Hydrogen peroxide + 2 H+ (R02670, EC 1.11.1.21, 1.11.1.6). Catalysed by catalase: katE (NLY38_12485); catalase-peroxidase: katG (NLY38_21825).
(Indol-3-yl)acetamide => Indole-3-acetate. (Indol-3-yl)acetamide + H2O <=> Indole-3-acetate + Ammonia (R03096, EC 3.5.1.4). Catalysed by amidase: NLY38_16865.
2-Oxoadipate => Glutaryl-CoA. 2-Oxoadipate + CoA + NAD+ <=> Glutaryl-CoA + CO2 + NADH + H+ (R01933, EC 1.2.1.-). Catalysed by dihydrolipoyl dehydrogenase: lpdA (NLY38_05685), lpdA (NLY38_10490), lpdA (NLY38_15340); 2-oxoglutarate dehydrogenase E2 component (dihydrolipoamide succinyltransferase): odhB (NLY38_10485).
Crotonoyl-CoA => (S)-3-Hydroxybutanoyl-CoA. (S)-3-Hydroxybutanoyl-CoA <=> Crotonoyl-CoA + H2O (R03026, EC 4.2.1.17). Catalysed by 3-hydroxyacyl-CoA dehydrogenase / enoyl-CoA hydratase / 3-hydroxybutyryl-CoA epimerase / enoyl-CoA isomerase: fadB (NLY38_17245).
(S)-3-Hydroxybutanoyl-CoA => Acetoacetyl-CoA. (S)-3-Hydroxybutanoyl-CoA + NAD+ <=> Acetoacetyl-CoA + NADH + H+ (R01975, EC 1.1.1.35). Catalysed by 3-hydroxyacyl-CoA dehydrogenase / enoyl-CoA hydratase / 3-hydroxybutyryl-CoA epimerase / enoyl-CoA isomerase: fadB.
Acetoacetyl-CoA => Acetyl-CoA. 2 Acetyl-CoA <=> CoA + Acetoacetyl-CoA (R00238, EC 2.3.1.9). Catalysed by acetyl-CoA C-acetyltransferase: NLY38_13770.
